Organism: Candidatus Campylobacter infans. Proteins placed by automatic annotation (unreviewed entries).

Member: UDP-glucose 4-epimerase (EC 5.1.3.2). Genes: gne (CINF_0316, A0A7H9CFA8)
  UDP-alpha-D-glucose = UDP-alpha-D-galactose [RHEA:22168]

Pathway: galactose metabolism (carbohydrate metabolism) in Candidatus Campylobacter infans.
